MapMan bin: Protein biosynthesis > ribosome biogenesis > rRNA biosynthesis > rRNA processing factor (IRP1)
Species: Utricularia gibba
Database: MapMan bin assignment (PLAZA 5.0)
Identifier: 17.1.1.4
Parent bin: Protein biosynthesis > ribosome biogenesis > rRNA biosynthesis

Genes assigned to this bin (3):
- unitig_899.g15018
- unitig_744.g24348
- unitig_736.g22341
